Organism: Physcomitrium patens
Source: MapMan bin assignment (MapMan store resource 542)

Genes assigned to this bin (3):
- pp3c11_18380v3.1
- pp3c17_20150v3.1
- pp3c7_3100v3.1

MapMan bin: RNA biosynthesis > transcriptional regulation > transcription factor (LIM)
Identifier: 15.5.38
Parent bin: RNA biosynthesis > transcriptional regulation
